Monobactam biosynthesis - Enterococcus saccharolyticus
KEGG pathway esy00261
Organism: Enterococcus saccharolyticus (Prokaryotes > Bacteria > Bacilli > Enterococcus)
Projected from a reference pathway through KEGG orthologs, so not all of it need apply to this organism.
Only part of this genome's gene assignments is listed here.
Class: Metabolism > Biosynthesis of other secondary metabolites

[Reactions]
- L-Aspartate => 4-Phospho-L-aspartate. ATP + L-Aspartate <=> ADP + 4-Phospho-L-aspartate (R00480, EC 2.7.2.4). Catalysed by aspartate kinase: ACMHDP_06215.
- Pyruvate + L-Aspartate 4-semialdehyde => (2S,4S)-4-Hydroxy-2,3,4,5-tetrahydrodipicolinate. L-Aspartate 4-semialdehyde + Pyruvate <=> (2S,4S)-4-Hydroxy-2,3,4,5-tetrahydrodipicolinate + H2O (R10147, EC 4.3.3.7). Catalysed by 4-hydroxy-tetrahydrodipicolinate synthase: dapA (ACMHDP_06435).
- (2S,4S)-4-Hydroxy-2,3,4,5-tetrahydrodipicolinate => 2,3,4,5-Tetrahydrodipicolinate. 2,3,4,5-Tetrahydrodipicolinate + NAD+ + H2O <=> (2S,4S)-4-Hydroxy-2,3,4,5-tetrahydrodipicolinate + NADH + H+ (R04198, EC 1.17.1.8). Catalysed by 4-hydroxy-tetrahydrodipicolinate reductase: dapB (ACMHDP_06440).
- (2S,4S)-4-Hydroxy-2,3,4,5-tetrahydrodipicolinate => 2,3,4,5-Tetrahydrodipicolinate. 2,3,4,5-Tetrahydrodipicolinate + NADP+ + H2O <=> (2S,4S)-4-Hydroxy-2,3,4,5-tetrahydrodipicolinate + NADPH + H+ (R04199, EC 1.17.1.8). Catalysed by 4-hydroxy-tetrahydrodipicolinate reductase: dapB.
